Pathway: Glycerophospholipid metabolism - Methanothermobacter sp. THM-1
KEGG pathway mthm00564
Organism: Methanothermobacter sp. THM-1 (Prokaryotes > Archaea > Methanobacteriota > Methanothermobacter)
Genes are placed on KEGG's reference pathway by orthology. The organism may not use every step.
Class: Metabolism > Lipid metabolism

Reactions
- sn-Glycerol 3-phosphate <=> Glycerone phosphate. sn-Glycerol 3-phosphate + NAD+ <=> Glycerone phosphate + NADH + H+ (R00842, EC 1.1.1.94). Catalysed by glycerol-3-phosphate dehydrogenase (NAD(P)+): FZP57_03610.
- sn-Glycerol 1-phosphate => 3-(O-Geranylgeranyl)-sn-glycerol 1-phosphate. Geranylgeranyl diphosphate + sn-Glycerol 1-phosphate <=> Diphosphate + 3-(O-Geranylgeranyl)-sn-glycerol 1-phosphate (R04158, EC 2.5.1.41). Catalysed by phosphoglycerol geranylgeranyltransferase: FZP57_04400.
- 3-(O-Geranylgeranyl)-sn-glycerol 1-phosphate => 2,3-Bis-(O-geranylgeranyl)-sn-glycerol 1-phosphate. Geranylgeranyl diphosphate + 3-(O-Geranylgeranyl)-sn-glycerol 1-phosphate <=> Diphosphate + 2,3-Bis-(O-geranylgeranyl)-sn-glycerol 1-phosphate (R04520, EC 2.5.1.42). Catalysed by geranylgeranylglycerol-phosphate geranylgeranyltransferase: FZP57_07135.
- 2,3-Bis-(O-geranylgeranyl)-sn-glycerol 1-phosphate => CDP-2,3-bis-(O-geranylgeranyl)-sn-glycerol. CTP + 2,3-Bis-(O-geranylgeranyl)-sn-glycerol 1-phosphate <=> Diphosphate + CDP-2,3-bis-(O-geranylgeranyl)-sn-glycerol (R08966, EC 2.7.7.67). Catalysed by CDP-2,3-bis-(O-geranylgeranyl)-sn-glycerol synthase: FZP57_05740.
- CDP-2,3-bis-(O-geranylgeranyl)-sn-glycerol => 2,3-Bis-(O-geranylgeranyl)-sn-glycero-1-phospho-L-serine. CDP-2,3-bis-(O-geranylgeranyl)-sn-glycerol + L-Serine <=> CMP + 2,3-Bis-(O-geranylgeranyl)-sn-glycero-1-phospho-L-serine (R10255, EC 2.7.8.38). Catalysed by archaetidylserine synthase: pssA (FZP57_06755).
- 2,3-Bis-(O-geranylgeranyl)-sn-glycerol 1-phosphate => 2,3-Bis-(O-phytanyl)-sn-glycerol 1-phosphate. 2,3-Bis-(O-phytanyl)-sn-glycerol 1-phosphate + 8 NAD+ <=> 2,3-Bis-(O-geranylgeranyl)-sn-glycerol 1-phosphate + 8 NADH + 8 H+ (R10325, EC 1.3.1.101). Catalysed by digeranylgeranylglycerophospholipid reductase: FZP57_01175, FZP57_03320, FZP57_05215.
- 2,3-Bis-(O-geranylgeranyl)-sn-glycerol 1-phosphate => 2,3-Bis-(O-phytanyl)-sn-glycerol 1-phosphate. 2,3-Bis-(O-phytanyl)-sn-glycerol 1-phosphate + 8 NADP+ <=> 2,3-Bis-(O-geranylgeranyl)-sn-glycerol 1-phosphate + 8 NADPH + 8 H+ (R10326, EC 1.3.1.101). Catalysed by digeranylgeranylglycerophospholipid reductase: FZP57_01175, FZP57_03320, FZP57_05215.
- 2,3-Bis-(O-geranylgeranyl)-sn-glycerol 1-phosphate => 2,3-Bis-(O-phytanyl)-sn-glycerol 1-phosphate. 2,3-Bis-(O-phytanyl)-sn-glycerol 1-phosphate + Acceptor <=> 2,3-Bis-(O-geranylgeranyl)-sn-glycerol 1-phosphate + Reduced acceptor (R10331, EC 1.3.7.11). Catalysed by digeranylgeranylglycerophospholipid reductase: FZP57_01175, FZP57_03320, FZP57_05215.
- sn-Glycerol 3-phosphate <=> Glycerone phosphate. sn-Glycerol 3-phosphate + NADP+ <=> Glycerone phosphate + NADPH + H+ (R00844, EC 1.1.1.94). Catalysed by glycerol-3-phosphate dehydrogenase (NAD(P)+): FZP57_03610.
